Isopentenyl diphosphate biosynthesis via DXP pathway in Vagococcus carniphilus

Class: Isoprenoid biosynthesis. Proteins placed by automatic annotation (unreviewed entries).

Sub-pathway: isopentenyl diphosphate from 1-deoxy-D-xylulose 5-phosphate
Step 3 of 6: 4-(cytidine 5'-diphospho)-2-C-methyl-D-erythritol kinase (EC 2.7.1.148). Genes: ispE (CBF28_09145, A0A430AZW8)
  4-CDP-2-C-methyl-D-erythritol + ATP = 4-CDP-2-C-methyl-D-erythritol 2-phosphate + ADP + H(+) [RHEA:18437]
